Purine metabolism - Pseudomonas tolaasii
KEGG pathway ptol00230
Organism: Pseudomonas tolaasii (Prokaryotes > Bacteria > other Gammaproteobacteria > Pseudomonas)
Genes are placed on KEGG's reference pathway by orthology. The organism may not use every step.
Class: Metabolism > Nucleotide metabolism

[De novo purine biosynthesis, PRPP + glutamine => IMP (module M00048, complete in this genome)]
1) 5-Phospho-alpha-D-ribose 1-diphosphate + L-Glutamine => 5-Phosphoribosylamine. 5-Phosphoribosylamine + Diphosphate + L-Glutamate <=> L-Glutamine + 5-Phospho-alpha-D-ribose 1-diphosphate + H2O (R01072, EC 2.4.2.14). Catalysed by amidophosphoribosyltransferase: purF (I7845_19185).
2) 5-Phosphoribosylamine => 5'-Phosphoribosylglycinamide. ATP + 5-Phosphoribosylamine + Glycine <=> ADP + Orthophosphate + 5'-Phosphoribosylglycinamide (R04144, EC 6.3.4.13). Catalysed by phosphoribosylamine---glycine ligase: purD (I7845_03130).
3) 5'-Phosphoribosylglycinamide => 5'-Phosphoribosyl-N-formylglycinamide. 10-Formyltetrahydrofolate + 5'-Phosphoribosylglycinamide <=> Tetrahydrofolate + 5'-Phosphoribosyl-N-formylglycinamide (R04325, EC 2.1.2.2). Catalysed by phosphoribosylglycinamide formyltransferase 1: purN (I7845_20825). Alternatively: Formate + ATP + 5'-Phosphoribosylglycinamide <=> ADP + Orthophosphate + 5'-Phosphoribosyl-N-formylglycinamide (R06974, EC 6.3.1.21). Catalysed by phosphoribosylglycinamide formyltransferase 2: purT (I7845_23600).
4) 5'-Phosphoribosyl-N-formylglycinamide => 2-(Formamido)-N1-(5'-phosphoribosyl)acetamidine. ATP + 5'-Phosphoribosyl-N-formylglycinamide + L-Glutamine + H2O <=> ADP + Orthophosphate + 2-(Formamido)-N1-(5'-phosphoribosyl)acetamidine + L-Glutamate (R04463, EC 6.3.5.3). Catalysed by phosphoribosylformylglycinamidine synthase: purL (I7845_23675).
5) 2-(Formamido)-N1-(5'-phosphoribosyl)acetamidine => Aminoimidazole ribotide. ATP + 2-(Formamido)-N1-(5'-phosphoribosyl)acetamidine <=> ADP + Orthophosphate + Aminoimidazole ribotide (R04208, EC 6.3.3.1). Catalysed by phosphoribosylformylglycinamidine cyclo-ligase: purM (I7845_20820).
6) Aminoimidazole ribotide => 5-Carboxyamino-1-(5-phospho-D-ribosyl)imidazole. ATP + Aminoimidazole ribotide + HCO3- <=> ADP + Orthophosphate + 5-Carboxyamino-1-(5-phospho-D-ribosyl)imidazole (R07404, EC 6.3.4.18). Catalysed by 5-(carboxyamino)imidazole ribonucleotide synthase: I7845_28550.
7) 5-Carboxyamino-1-(5-phospho-D-ribosyl)imidazole <=> 1-(5-Phospho-D-ribosyl)-5-amino-4-imidazolecarboxylate (R07405, EC 5.4.99.18). Catalysed by 5-(carboxyamino)imidazole ribonucleotide mutase: purE (I7845_28555).
8) 1-(5-Phospho-D-ribosyl)-5-amino-4-imidazolecarboxylate <=> 1-(5'-Phosphoribosyl)-5-amino-4-(N-succinocarboxamide)-imidazole. ATP + 1-(5-Phospho-D-ribosyl)-5-amino-4-imidazolecarboxylate + L-Aspartate <=> ADP + Orthophosphate + 1-(5'-Phosphoribosyl)-5-amino-4-(N-succinocarboxamide)-imidazole (R04591, EC 6.3.2.6). Catalysed by phosphoribosylaminoimidazole-succinocarboxamide synthase: purC (I7845_07295).
9) 1-(5'-Phosphoribosyl)-5-amino-4-(N-succinocarboxamide)-imidazole <=> 1-(5'-Phosphoribosyl)-5-amino-4-imidazolecarboxamide. 1-(5'-Phosphoribosyl)-5-amino-4-(N-succinocarboxamide)-imidazole <=> Fumarate + 1-(5'-Phosphoribosyl)-5-amino-4-imidazolecarboxamide (R04559, EC 4.3.2.2). Catalysed by adenylosuccinate lyase: purB (I7845_17630).
10) 1-(5'-Phosphoribosyl)-5-amino-4-imidazolecarboxamide => 1-(5'-Phosphoribosyl)-5-formamido-4-imidazolecarboxamide. 10-Formyltetrahydrofolate + 1-(5'-Phosphoribosyl)-5-amino-4-imidazolecarboxamide <=> Tetrahydrofolate + 1-(5'-Phosphoribosyl)-5-formamido-4-imidazolecarboxamide (R04560, EC 2.1.2.3). Catalysed by phosphoribosylaminoimidazolecarboxamide formyltransferase / IMP cyclohydrolase: purH (I7845_03135).
11) 1-(5'-Phosphoribosyl)-5-formamido-4-imidazolecarboxamide <=> IMP. IMP + H2O <=> 1-(5'-Phosphoribosyl)-5-formamido-4-imidazolecarboxamide (R01127, EC 3.5.4.10). Catalysed by phosphoribosylaminoimidazolecarboxamide formyltransferase / IMP cyclohydrolase: purH.

[Adenine ribonucleotide degradation, AMP => Urate (module M00958, complete in this genome)]
1) AMP => IMP. Reaction R00181. No gene is listed for this step.
2) IMP => Inosine. IMP + H2O <=> Inosine + Orthophosphate (R01126, EC 3.1.3.5, 3.1.3.-). Catalysed by 5'-nucleotidase: I7845_08355; 5'/3'-nucleotidase: surE (I7845_06455); GMP/IMP 5'-nucleotidase: yrfG (I7845_01370).
3) From the substrate of step 1: AMP => Adenosine. AMP + H2O <=> Adenosine + Orthophosphate (R00183, EC 3.1.3.5). Catalysed by 5'-nucleotidase: I7845_08355; 5'/3'-nucleotidase: surE.
4) Adenosine => Inosine. Adenosine + H2O <=> Inosine + Ammonia (R01560, EC 3.5.4.4). Catalysed by purine-nucleoside/S-methyl-5'-thioadenosine phosphorylase / adenosine deaminase: pgeF (I7845_03670), pgeF (I7845_04020).
5) Inosine <=> Hypoxanthine. Inosine + Orthophosphate <=> Hypoxanthine + alpha-D-Ribose 1-phosphate (R01863, EC 2.4.2.1). Catalysed by purine-nucleoside/S-methyl-5'-thioadenosine phosphorylase / adenosine deaminase: pgeF; purine/pyrimidine-nucleoside phosphorylase: I7845_20345.
6) Hypoxanthine => Xanthine. Hypoxanthine + NAD+ + H2O <=> Xanthine + NADH + H+ (R01768, EC 1.17.1.4). Catalysed by xanthine dehydrogenase YagR molybdenum-binding subunit: I7845_25125; xanthine dehydrogenase YagS FAD-binding subunit: I7845_25130; xanthine dehydrogenase small subunit: xdhA (I7845_21360); xanthine dehydrogenase large subunit: xdhB (I7845_21365); xanthine dehydrogenase YagT iron-sulfur-binding subunit: I7845_25135.
7) Xanthine => Urate. Xanthine + NAD+ + H2O <=> Urate + NADH + H+ (R02103, EC 1.17.1.4). Catalysed by xanthine dehydrogenase YagR molybdenum-binding subunit: I7845_25125; xanthine dehydrogenase YagS FAD-binding subunit: I7845_25130; xanthine dehydrogenase small subunit: xdhA; xanthine dehydrogenase large subunit: xdhB; xanthine dehydrogenase YagT iron-sulfur-binding subunit: I7845_25135.

[Guanine ribonucleotide biosynthesis, IMP => GDP,GTP (module M00050, complete in this genome)]
1) IMP => Xanthosine 5'-phosphate. IMP + NAD+ + H2O <=> Xanthosine 5'-phosphate + NADH + H+ (R01130, EC 1.1.1.205). Catalysed by IMP dehydrogenase: guaB (I7845_23775).
2) Xanthosine 5'-phosphate => GMP. ATP + Xanthosine 5'-phosphate + Ammonia <=> AMP + Diphosphate + GMP (R01230, EC 6.3.5.2). Catalysed by GMP synthase (glutamine-hydrolysing): guaA (I7845_23770). Alternatively: ATP + Xanthosine 5'-phosphate + L-Glutamine + H2O <=> AMP + Diphosphate + GMP + L-Glutamate (R01231, EC 6.3.5.2). Catalysed by GMP synthase (glutamine-hydrolysing): guaA.
3) GMP <=> GDP. ATP + GMP <=> ADP + GDP (R00332, EC 2.7.4.8). Catalysed by guanylate kinase: gmk (I7845_28255).
4) GDP <=> GTP. ATP + GDP <=> ADP + GTP (R00330, EC 2.7.4.6). Catalysed by nucleoside-diphosphate kinase: ndk (I7845_23855).

[Adenine ribonucleotide biosynthesis, IMP => ADP,ATP (module M00049, complete in this genome)]
1) IMP => N6-(1,2-Dicarboxyethyl)-AMP. GTP + IMP + L-Aspartate <=> GDP + Orthophosphate + N6-(1,2-Dicarboxyethyl)-AMP (R01135, EC 6.3.4.4). Catalysed by adenylosuccinate synthase: I7845_02710.
2) N6-(1,2-Dicarboxyethyl)-AMP => AMP. N6-(1,2-Dicarboxyethyl)-AMP <=> Fumarate + AMP (R01083, EC 4.3.2.2). Catalysed by adenylosuccinate lyase: purB.
3) AMP <=> ADP. ATP + AMP <=> 2 ADP (R00127, EC 2.7.4.3). Catalysed by adenylate kinase: adk (I7845_06180).
4) ADP <=> ATP. ATP + NDP <=> ADP + Nucleoside triphosphate (R00331, EC 2.7.4.6). Catalysed by nucleoside-diphosphate kinase: ndk.

[Deoxyribonucleotide biosynthesis, ADP/GDP/CDP/UDP => dATP/dGTP/dCTP/dUTP (module M00053, complete in this genome)]
1) ADP => dADP. dADP + Thioredoxin disulfide + H2O <=> Thioredoxin + ADP (R02017, EC 1.17.4.1). Catalysed by ribonucleoside-diphosphate reductase alpha chain: I7845_22045; ribonucleoside-diphosphate reductase beta chain: I7845_22265, I7845_15660.
2) dADP <=> dATP. ATP + dADP <=> ADP + dATP (R01137, EC 2.7.4.6). Catalysed by nucleoside-diphosphate kinase: ndk.
3) New starting compound: GDP => dGDP. dGDP + Thioredoxin disulfide + H2O <=> GDP + Thioredoxin (R02019, EC 1.17.4.1). Catalysed by ribonucleoside-diphosphate reductase alpha chain: I7845_22045; ribonucleoside-diphosphate reductase beta chain: I7845_22265, I7845_15660.
4) dGDP <=> dGTP. ATP + dGDP <=> ADP + dGTP (R01857, EC 2.7.4.6). Catalysed by nucleoside-diphosphate kinase: ndk.
5) New starting compound: CDP => dCDP. dCDP + Thioredoxin disulfide + H2O <=> Thioredoxin + CDP (R02024, EC 1.17.4.1). Catalysed by ribonucleoside-diphosphate reductase alpha chain: I7845_22045; ribonucleoside-diphosphate reductase beta chain: I7845_22265, I7845_15660.
6) dCDP => dCTP. ATP + dCDP <=> ADP + dCTP (R02326, EC 2.7.4.6). Catalysed by nucleoside-diphosphate kinase: ndk.
7) New starting compound: UDP => dUDP. dUDP + Thioredoxin disulfide + H2O <=> Thioredoxin + UDP (R02018, EC 1.17.4.1). Catalysed by ribonucleoside-diphosphate reductase alpha chain: I7845_22045; ribonucleoside-diphosphate reductase beta chain: I7845_22265, I7845_15660.
8) dUDP => dUTP. ATP + dUDP <=> ADP + dUTP (R02331, EC 2.7.4.6). Catalysed by nucleoside-diphosphate kinase: ndk.

[Guanine ribonucleotide degradation, GMP => Urate (module M00959, complete in this genome)]
1) GMP => Guanosine. GMP + H2O <=> Guanosine + Orthophosphate (R01227, EC 3.1.3.5, 3.1.3.-). Catalysed by 5'-nucleotidase: I7845_08355; 5'/3'-nucleotidase: surE; GMP/IMP 5'-nucleotidase: yrfG.
2) Guanosine <=> Guanine. Guanosine + Orthophosphate <=> Guanine + alpha-D-Ribose 1-phosphate (R02147, EC 2.4.2.1). Catalysed by purine-nucleoside/S-methyl-5'-thioadenosine phosphorylase / adenosine deaminase: pgeF; purine/pyrimidine-nucleoside phosphorylase: I7845_20345.
3) Guanine => Xanthine. Guanine + H2O <=> Xanthine + Ammonia (R01676, EC 3.5.4.3). Catalysed by guanine deaminase: guaD (I7845_21375).
4) Xanthine => Urate. Reaction R02103 (I7845_25125, I7845_25130, xdhA, xdhB, I7845_25135), as in step 7 of module M00958.

[Purine degradation, xanthine => urea (module M00546, partly present)]
1) Xanthine => Urate. Reaction R02103 (I7845_25125, I7845_25130, xdhA, xdhB, I7845_25135), as in step 7 of module M00958.
2) Urate => 5-Hydroxyisourate. Reaction R02106 or R09514. No gene is listed for this step.
3) 5-Hydroxyisourate => 5-Hydroxy-2-oxo-4-ureido-2,5-dihydro-1H-imidazole-5-carboxylate. 5-Hydroxyisourate + H2O <=> 5-Hydroxy-2-oxo-4-ureido-2,5-dihydro-1H-imidazole-5-carboxylate (R06601, EC 3.5.2.17). Catalysed by 5-hydroxyisourate hydrolase: uraH (I7845_20145).
4) 5-Hydroxy-2-oxo-4-ureido-2,5-dihydro-1H-imidazole-5-carboxylate => (S)-Allantoin. 5-Hydroxy-2-oxo-4-ureido-2,5-dihydro-1H-imidazole-5-carboxylate <=> (S)-Allantoin + CO2 (R06604, EC 4.1.1.97). Catalysed by 2-oxo-4-hydroxy-4-carboxy-5-ureidoimidazoline decarboxylase: uraD (I7845_20155).
5) (S)-Allantoin <=> Allantoate. (S)-Allantoin + H2O <=> Allantoate (R02425, EC 3.5.2.5). Catalysed by allantoinase: puuE (I7845_20150).
6) Allantoate <=> Urea. Allantoate + H2O <=> (S)-Ureidoglycolate + Urea (R02422, EC 3.5.3.4). Catalysed by allantoicase: alc (I7845_20160).

[Further reactions]
- D-Ribose 5-phosphate => 5-Phospho-alpha-D-ribose 1-diphosphate. ATP + D-Ribose 5-phosphate <=> AMP + 5-Phospho-alpha-D-ribose 1-diphosphate (R01049, EC 2.7.6.1). Catalysed by ribose-phosphate pyrophosphokinase: I7845_03765.
- 1-(5'-Phosphoribosyl)-5-amino-4-imidazolecarboxamide <=> 5-Amino-4-imidazolecarboxyamide. 1-(5'-Phosphoribosyl)-5-amino-4-imidazolecarboxamide + Diphosphate <=> 5-Amino-4-imidazolecarboxyamide + 5-Phospho-alpha-D-ribose 1-diphosphate (R04378, EC 2.4.2.7). Catalysed by adenine phosphoribosyltransferase: I7845_21265.
- AMP => Adenine. AMP + H2O <=> Adenine + D-Ribose 5-phosphate (R00182, EC 3.2.2.4). Catalysed by AMP nucleosidase: amn (I7845_25315); pyrimidine/purine-5'-nucleotide nucleosidase: I7845_07940.
- Adenine => Hypoxanthine. Adenine + H2O <=> Hypoxanthine + Ammonia (R01244, EC 3.5.4.2). Catalysed by adenine deaminase: I7845_03425.
- Hypoxanthine => IMP. IMP + Diphosphate <=> Hypoxanthine + 5-Phospho-alpha-D-ribose 1-diphosphate (R01132, EC 2.4.2.8). Catalysed by hypoxanthine phosphoribosyltransferase: I7845_04640.
- dAMP <=> dADP. ATP + dAMP <=> ADP + dADP (R01547, EC 2.7.4.3). Catalysed by adenylate kinase: adk.
- dAMP <=> Deoxyadenosine. dAMP + H2O <=> Deoxyadenosine + Orthophosphate (R02088, EC 3.1.3.5). Catalysed by 5'-nucleotidase: I7845_08355; 5'/3'-nucleotidase: surE.
- AMP <=> Adenine. AMP + Diphosphate <=> Adenine + 5-Phospho-alpha-D-ribose 1-diphosphate (R00190, EC 2.4.2.7). Catalysed by adenine phosphoribosyltransferase: I7845_21265.
- Inosine => Hypoxanthine. Inosine + H2O <=> Hypoxanthine + D-Ribose (R01770, EC 3.2.2.1). Catalysed by purine nucleosidase: I7845_13235.
- Adenosine => Adenine. Adenosine + H2O <=> Adenine + D-Ribose (R01245, EC 3.2.2.1). Catalysed by purine nucleosidase: I7845_13235.
- Adenosine <=> Adenine. Adenosine + Orthophosphate <=> Adenine + alpha-D-Ribose 1-phosphate (R01561, EC 2.4.2.1). Catalysed by purine-nucleoside/S-methyl-5'-thioadenosine phosphorylase / adenosine deaminase: pgeF; purine/pyrimidine-nucleoside phosphorylase: I7845_20345.
- Xanthine => Xanthosine 5'-phosphate. Xanthosine 5'-phosphate + Diphosphate <=> Xanthine + 5-Phospho-alpha-D-ribose 1-diphosphate (R02142, EC 2.4.2.22, 2.4.2.8). Catalysed by hypoxanthine phosphoribosyltransferase: I7845_04640; xanthine phosphoribosyltransferase: I7845_28110.
- Xanthosine 5'-phosphate => Xanthosine. Xanthosine 5'-phosphate + H2O <=> Xanthosine + Orthophosphate (R02719, EC 3.1.3.5). Catalysed by 5'-nucleotidase: I7845_08355; 5'/3'-nucleotidase: surE.
- Xanthosine => Xanthine. Xanthosine + H2O <=> Xanthine + D-Ribose (R02143, EC 3.2.2.1). Catalysed by purine nucleosidase: I7845_13235.
- Xanthosine <=> Xanthine. Xanthosine + Orthophosphate <=> Xanthine + alpha-D-Ribose 1-phosphate (R02297, EC 2.4.2.1). Catalysed by purine/pyrimidine-nucleoside phosphorylase: I7845_20345.
- (S)-Allantoin <=> (R)(-)-Allantoin (R03925, EC 5.1.99.3). Catalysed by allantoin racemase: I7845_21630.
- (S)-Ureidoglycolate <=> Urea + Glyoxylate. (S)-Ureidoglycolate <=> Glyoxylate + Urea (R00776, EC 4.3.2.3). Catalysed by ureidoglycolate lyase: I7845_20165.
- Urea => HCO3- + Ammonia. Urea + 2 H2O <=> HCO3- + 2 Ammonia (R13420, EC 3.5.1.5). Catalysed by urease subunit alpha: ureC (I7845_02975); urease subunit beta: I7845_02980; urease subunit gamma: I7845_02995.
- Carbamoyl phosphate => HCO3- + Ammonia. ATP + Ammonia + HCO3- <=> ADP + Carbamoyl phosphate + H2O (R00150, EC 2.7.2.2). Catalysed by carbamate kinase: arcC (I7845_22910).
- P1,P4-Bis(5'-adenosyl)tetraphosphate => ADP. P1,P4-Bis(5'-adenosyl)tetraphosphate + H2O <=> 2 ADP (R00125, EC 3.6.1.41). Catalysed by bis(5'-nucleosyl)-tetraphosphatase (symmetrical): I7845_26265.
- ATP => AMP. ATP + H2O <=> AMP + Diphosphate (R00087, EC 3.6.1.9). Catalysed by nucleoside triphosphate diphosphatase: mazG (I7845_20860).
- ATP => 3',5'-Cyclic AMP. ATP <=> 3',5'-Cyclic AMP + Diphosphate (R00089, EC 4.6.1.1). Catalysed by adenylate cyclase, class 1: I7845_28005.
- 3',5'-Cyclic AMP => AMP. 3',5'-Cyclic AMP + H2O <=> AMP (R00191, EC 3.1.4.53). Catalysed by 3',5'-cyclic-AMP phosphodiesterase: cpdA (I7845_02575), I7845_16240.
- Guanosine => Guanine. Guanosine + H2O <=> Guanine + D-Ribose (R01677, EC 3.2.2.1). Catalysed by purine nucleosidase: I7845_13235.
- Guanine => GMP. GMP + Diphosphate <=> Guanine + 5-Phospho-alpha-D-ribose 1-diphosphate (R01229, EC 2.4.2.22, 2.4.2.8). Catalysed by hypoxanthine phosphoribosyltransferase: I7845_04640; xanthine phosphoribosyltransferase: I7845_28110.
- dGTP => dGMP. dGTP + H2O <=> dGMP + Diphosphate (R01855, EC 3.6.1.-). Catalysed by XTP/dITP diphosphohydrolase: rdgB (I7845_27150).
- dGMP <=> Deoxyguanosine. dGMP + H2O <=> Deoxyguanosine + Orthophosphate (R01968, EC 3.1.3.5). Catalysed by 5'-nucleotidase: I7845_08355; 5'/3'-nucleotidase: surE.
- dGMP <=> dGDP. ATP + dGMP <=> ADP + dGDP (R02090, EC 2.7.4.8). Catalysed by guanylate kinase: gmk.
- N6-Succino-2-amino-2'-deoxyadenylate => dZMP. N6-Succino-2-amino-2'-deoxyadenylate <=> dZMP + Fumarate (R12851, EC 4.3.2.2). Catalysed by adenylosuccinate lyase: purB.
- dZMP => dZDP. dZMP + ATP <=> dZDP + ADP (R12852, EC 2.7.4.8). Catalysed by guanylate kinase: gmk.
- dZDP => dZTP. dZDP + ATP <=> dZTP + ADP (R12853, EC 2.7.4.6). Catalysed by nucleoside-diphosphate kinase: ndk.
- dGTP => Deoxyguanosine. dGTP + H2O <=> Deoxyguanosine + Triphosphate (R01856, EC 3.1.5.1). Catalysed by dGTPase: I7845_08515.
- GTP => GMP. GTP + H2O <=> GMP + Diphosphate (R00426, EC 3.6.1.9). Catalysed by nucleoside triphosphate diphosphatase: mazG.
- GTP => Guanosine 3'-diphosphate 5'-triphosphate. ATP + GTP <=> AMP + Guanosine 3'-diphosphate 5'-triphosphate (R00429, EC 2.7.6.5). Catalysed by GTP pyrophosphokinase: relA (I7845_20865); GTP diphosphokinase / guanosine-3',5'-bis(diphosphate) 3'-diphosphatase: spoT (I7845_28265).
- Guanosine 3'-diphosphate 5'-triphosphate <=> Guanosine 3',5'-bis(diphosphate). Guanosine 3'-diphosphate 5'-triphosphate + H2O <=> Guanosine 3',5'-bis(diphosphate) + Orthophosphate (R03409, EC 3.6.1.11, 3.6.1.40). Catalysed by exopolyphosphatase / guanosine-5'-triphosphate,3'-diphosphate pyrophosphatase: ppx (I7845_27890).
- Guanosine 3',5'-bis(diphosphate) <=> GDP. Guanosine 3',5'-bis(diphosphate) + H2O <=> GDP + Diphosphate (R00336, EC 3.1.7.2). Catalysed by GTP diphosphokinase / guanosine-3',5'-bis(diphosphate) 3'-diphosphatase: spoT.
- GTP => 3',5'-Cyclic GMP. GTP <=> 3',5'-Cyclic GMP + Diphosphate (R00434, EC 4.6.1.1). Catalysed by adenylate cyclase, class 1: I7845_28005.
- IDP <=> ITP. ATP + IDP <=> ADP + ITP (R00722, EC 2.7.4.6). Catalysed by nucleoside-diphosphate kinase: ndk.
- ITP => IMP. ITP + H2O <=> IMP + Diphosphate (R00720, EC 3.6.1.66). Catalysed by XTP/dITP diphosphohydrolase: rdgB; nucleoside triphosphate diphosphatase: mazG.
- ADP-ribose => D-Ribose 5-phosphate. ADP-ribose + H2O <=> AMP + D-Ribose 5-phosphate (R01054, EC 3.6.1.13, 3.6.1.-). Catalysed by ADP-ribose diphosphatase: I7845_02565; ADP compounds hydrolase: nudE (I7845_01375).
- alpha-D-Ribose 1-phosphate <=> D-Ribose 5-phosphate (R01057, EC 5.4.2.2). Catalysed by phosphoglucomutase: I7845_15375; phosphomannomutase / phosphoglucomutase: I7845_28220.
- XTP => Xanthosine 5'-phosphate. XTP + H2O <=> Xanthosine 5'-phosphate + Diphosphate (R02720, EC 3.6.1.66). Catalysed by XTP/dITP diphosphohydrolase: rdgB.
- dIDP <=> dITP. ATP + dIDP <=> ADP + dITP (R03530, EC 2.7.4.6). Catalysed by nucleoside-diphosphate kinase: ndk.
- dITP => 2'-Deoxyinosine 5'-phosphate. dITP + H2O <=> 2'-Deoxyinosine 5'-phosphate + Diphosphate (R03531, EC 3.6.1.66). Catalysed by XTP/dITP diphosphohydrolase: rdgB.
- 3'-AMP => Adenosine. 3'-AMP + H2O <=> Adenosine + Orthophosphate (R01562, EC 3.1.3.6). Catalysed by 5'/3'-nucleotidase: surE.
- Guanosine 3'-phosphate => Guanosine. Guanosine 3'-phosphate + H2O <=> Guanosine + Orthophosphate (R02148, EC 3.1.3.6). Catalysed by 5'/3'-nucleotidase: surE.
- Sulfate => Adenylyl sulfate. ATP + Sulfate <=> Diphosphate + Adenylyl sulfate (R00529, EC 2.7.7.4). Catalysed by bifunctional enzyme CysN/CysC: cysN (I7845_21070), cysN (I7845_03915); sulfate adenylyltransferase subunit 2: cysD (I7845_21065), cysD (I7845_03910).
- Adenylyl sulfate => 3'-Phosphoadenylyl sulfate. ATP + Adenylyl sulfate <=> ADP + 3'-Phosphoadenylyl sulfate (R00509, EC 2.7.1.25). Catalysed by bifunctional enzyme CysN/CysC: cysN.

[Compounds on the reference map, across all species]
ATP; ADP; CO2; Ammonia; AMP; GDP; Glycine; DNA; GTP; RNA; Glyoxylate; 3'-Phosphoadenylyl sulfate; Adenosine 3',5'-bisphosphate; Sulfate; L-Glutamine; ITP; Urea; IDP; D-Ribose 5-phosphate; 5-Phospho-alpha-D-ribose 1-diphosphate; IMP; dATP; GMP; Adenine; Carbamoyl phosphate; dADP; Oxalate; Adenosine; Adenylyl sulfate; Guanine; Hypoxanthine; dGTP; HCO3-; Inosine; ADP-ribose; Deoxyguanosine; dAMP; dGDP; dGMP; Urate; Xanthine; Guanosine; Allantoate; Deoxyadenosine; 3',5'-Cyclic AMP; (S)-Ureidoglycolate; alpha-D-Ribose 1-phosphate; Xanthosine 5'-phosphate; XTP; Oxalureate; 3',5'-Cyclic GMP; Guanosine 3',5'-bis(diphosphate); P1,P4-Bis(5'-adenosyl)tetraphosphate; P1,P4-Bis(5'-guanosyl) tetraphosphate; dIDP; dITP; 3'-AMP; Oxamate; Xanthosine; (S)-Ureidoglycine; (R)(-)-Allantoin; (S)-Allantoin; 2',3'-Cyclic AMP; N-Formiminoglycine; 5-Phosphoribosylamine; Aminoimidazole ribotide; Adenosine tetraphosphate; Inosine 5'-tetraphosphate; N6-(1,2-Dicarboxyethyl)-AMP; 5'-Phosphoribosylglycinamide; 5-Amino-4-imidazolecarboxyamide; 5'-Phosphoribosyl-N-formylglycinamide; P1,P4-Bis(5'-xanthosyl) tetraphosphate; Guanosine 3'-diphosphate 5'-triphosphate; 2-(Formamido)-N1-(5'-phosphoribosyl)acetamidine; 1-(5'-Phosphoribosyl)-5-amino-4-imidazolecarboxamide; 1-(5'-Phosphoribosyl)-5-formamido-4-imidazolecarboxamide; 1-(5-Phospho-D-ribosyl)-5-amino-4-imidazolecarboxylate; 1-(5'-Phosphoribosyl)-5-amino-4-(N-succinocarboxamide)-imidazole; 5-Aminoimidazole; Deoxyinosine; Urate-3-ribonucleoside; 5-Ureido-4-imidazole carboxylate; 5-Amino-4-imidazole carboxylate; Acetyl adenylate; Guanosine 3'-phosphate; 2',3'-Cyclic GMP; Imidazolone; 2'-Deoxyinosine 5'-phosphate; P1,P3-Bis(5'-adenosyl) triphosphate; 5'-Benzoylphosphoadenosine; 5'-Butyrylphosphoinosine; 5-Hydroxyisourate; 5-Hydroxy-2-oxo-4-ureido-2,5-dihydro-1H-imidazole-5-carboxylate; 5-Carboxyamino-1-(5-phospho-D-ribosyl)imidazole; N6-Succino-2-amino-2'-deoxyadenylate; dZMP; dZDP; dZTP; 8-Hydroxyadenine; 2,8-Dihydroxyadenine

[Modules complete in this genome]
- De novo purine biosynthesis, PRPP + glutamine => IMP (M00048)
- Adenine ribonucleotide biosynthesis, IMP => ADP,ATP (M00049)
- Guanine ribonucleotide biosynthesis, IMP => GDP,GTP (M00050)
- Deoxyribonucleotide biosynthesis, ADP/GDP/CDP/UDP => dATP/dGTP/dCTP/dUTP (M00053)
- PRPP biosynthesis, ribose-5P => PRPP (M00005)
- Guanine ribonucleotide degradation, GMP => Urate (M00959)
- Adenine ribonucleotide degradation, AMP => Urate (M00958)

[Related pathways]
- Pentose phosphate pathway; Arginine biosynthesis; Alanine, aspartate and glutamate metabolism; Glycine, serine and threonine metabolism; Histidine metabolism; Glyoxylate and dicarboxylate metabolism; Thiamine metabolism; Riboflavin metabolism; Folate biosynthesis
